Organism: Sphingomonas paucimobilis NBRC 13935. Proteins placed by automatic annotation (unreviewed entries).

Other members. Genes: SP6_62_00370 (A0A0C9M5T4), SP6_68_00250 (A0A0C9MZ21)

Pathway: methylamine degradation (one-carbon metabolism) in Sphingomonas paucimobilis NBRC 13935.
